A KEGG organism pathway
Organism: Umezawaea sp. Da 62-37 (Prokaryotes > Bacteria > Actinomycetota > Umezawaea)
The steps and any description are KEGG's general ones. This genome's genes are matched to them by orthology.

[Reactions]
L-Tryptophan => 7-Chloro-L-tryptophan. L-Tryptophan + FADH2 + Cl- + Oxygen + H+ <=> 7-Chloro-L-tryptophan + FAD + 2 H2O (R09570, EC 1.14.19.9). Catalysed by tryptophan 7-halogenase: RM788_41030.
dTDP-3-amino-2,3,6-trideoxy-4-keto-D-glucose <=> dTDP-3-amino-4-oxo-2,3,6-trideoxy-L-allose (R11138). Catalysed by 5-epimerase: rfbC (RM788_20385).

This pathway is Staurosporine biosynthesis - Umezawaea sp. Da 62-37.
KEGG pathway ume00404
Class: Metabolism > Biosynthesis of other secondary metabolites
